RNA processing > pre-mRNA splicing > U2-type-intron-specific major spliceosome
Pisum sativum, MapMan bin assignment (PLAZA 5.0)

Identifier: 16.2.1
Parent bin: RNA processing > pre-mRNA splicing
Child terms with annotated genes: RNA processing > pre-mRNA splicing > U2-type-intron-specific major spliceosome > U1 small nuclear ribonucleoprotein particle (snRNP) (20); RNA processing > pre-mRNA splicing > U2-type-intron-specific major spliceosome > U2 small nuclear ribonucleoprotein particle (snRNP) (35); RNA processing > pre-mRNA splicing > U2-type-intron-specific major spliceosome > U4/U6 small nuclear ribonucleoprotein particle (snRNP) (8); RNA processing > pre-mRNA splicing > U2-type-intron-specific major spliceosome > U5 small nuclear ribonucleoprotein particle (snRNP) (8); RNA processing > pre-mRNA splicing > U2-type-intron-specific major spliceosome > U4/U6 U5 small nuclear ribonucleoprotein particle (snRNP) (4)

RNA processing > pre-mRNA splicing > U2-type-intron-specific major spliceosome > U1 small nuclear ribonucleoprotein particle (snRNP) (20):
Psat5g190360, Psat5g293600, Psat6g213120, Psat0s2493g0080, Psat0s2295g0120, Psat2g106600, Psat3g055080, Psat7g231280, Psat6g017360, Psat3g182400, Psat7g149880, Psat7g231400, Psat3g102400, Psat0s3642g0040, Psat4g092040, Psat6g168000, Psat3g024960, Psat7g066800, Psat3g021800, Psat7g176600

RNA processing > pre-mRNA splicing > U2-type-intron-specific major spliceosome > U2 small nuclear ribonucleoprotein particle (snRNP) (35):
- Psat0s2394g0080
- Psat0s2549g0120
- Psat1g004880
- Psat1g044520
- Psat1g052840
- Psat1g060440
- Psat1g060480
- Psat1g060520
- Psat1g060600
- Psat1g205880
- Psat1g206200
- Psat1g216360
- Psat2g020640
- Psat2g054400
- Psat3g036760
- Psat3g167200
- Psat4g000960
- Psat4g019320
- Psat4g126040
- Psat5g078160
- Psat5g120280
- Psat5g157840
- Psat5g199040
- Psat5g254280
- Psat5g261040
- Psat6g018880
- Psat6g037120
- Psat6g132720
- Psat6g132760
- Psat6g214160
- Psat6g237600
- Psat7g003760
- Psat7g089360
- Psat7g132960
- Psat7g159960

RNA processing > pre-mRNA splicing > U2-type-intron-specific major spliceosome > U4/U6 small nuclear ribonucleoprotein particle (snRNP) (8):
Psat1g027160, Psat3g048640, Psat3g161280, Psat4g038640, Psat4g043960, Psat6g009840, Psat6g118240, Psat6g240760

RNA processing > pre-mRNA splicing > U2-type-intron-specific major spliceosome > U5 small nuclear ribonucleoprotein particle (snRNP) (8):
- Psat0s4033g0160
- Psat3g129480
- Psat4g031880
- Psat4g032760
- Psat5g302520
- Psat6g090360
- Psat6g109480
- Psat7g108600

RNA processing > pre-mRNA splicing > U2-type-intron-specific major spliceosome > U4/U6 U5 small nuclear ribonucleoprotein particle (snRNP) (4):
- Psat3g013040
- Psat4g012880
- Psat6g240760
- Psat7g171280
